Organism: Prunus yedoensis var. nudiflora. Proteins placed by automatic annotation (unreviewed entries).

Other members. Genes: Pyn_34051 (A0A314XIR8), Pyn_38242 (A0A314ZXI1)

Pathway: pyridoxal 5'-phosphate salvage (cofactor metabolism) in Prunus yedoensis var. nudiflora.
